One subsystem of Flavobacterium_frigidarium_A4_bc51__testmultiplegenomes.RAST.fbamodel (TheMEMOLab/SalmonMicrobialGenomeAtlas_SMGA), a genome-scale metabolic model of Flavobacterium frigidarium: 4 reactions and 3 genes.
The model file names no subsystems; reactions are grouped by the subsystem or pathway that their identifiers have in BiGG, VMH, KEGG or MetaCyc, so a group may be only a fragment of its pathway.

reaction | equation | compartment | EC | gene rule | PMID
Geranylgeranyl diphosphate geranylgeranyl diphosphate geranylgeranyltransferase | 2 Geranylgeranyl diphosphate => PPi + H+ + Prephytoene diphosphate | cytosol_0 | 2.5.1.32, 2.5.1.99 | Flavobacterium_frigidarium_A4_bc51__testmultiplegenomes.RAST.CDS.1595 | -
prephytoene diphosphate geranylgeranyl diphosphate geranylgeranyltransferase | Prephytoene diphosphate => PPi + H+ + 15-cis-Phytoene | cytosol_0 | 2.5.1.32 | Flavobacterium_frigidarium_A4_bc51__testmultiplegenomes.RAST.CDS.1595 | -
prephytoene diphosphate geranylgeranyl diphosphate geranylgeranyltransferase | Prephytoene diphosphate => PPi + H+ + Phytoene | cytosol_0 | 2.5.1.32 | Flavobacterium_frigidarium_A4_bc51__testmultiplegenomes.RAST.CDS.1595 | -
carotenoid beta end group lyase decyclizing | Lycopene <=> gamma-Carotene | cytosol_0 | 5.5.1.19 | Flavobacterium_frigidarium_A4_bc51__testmultiplegenomes.RAST.CDS.2285 or Flavobacterium_frigidarium_A4_bc51__testmultiplegenomes.RAST.CDS.2286 | -

Subsystem: Carotenoid biosynthesis